TNF signaling pathway - Cervus canadensis (wapiti)
KEGG pathway ccad04668
Organism: Cervus canadensis (wapiti) (Eukaryotes > Animals > Mammals > Artiodactyla)
The steps and any description are KEGG's general ones. This genome's genes are matched to them by orthology.
Class: Environmental Information Processing > Signal transduction

[Interactions and regulation (reference wiring, genes placed by orthology)]
* TNF activates TNFRSF1A.
* TNFRSF1A activates TRADD.
* TNFRSF1A dissociates from BAG4.
* TRAF2/TRAF5 activates MAP3K7, MAP3K14 and BIRC2/BIRC3.
* BIRC2/BIRC3 ubiquitinates RIPK1.
* RIPK1 activates IKBKG.
* MAP3K7 phosphorylates MAP2K4/MAP2K7/122428005 [MAP2K4], MAP2K3/MAP2K6 and IKBKB.
* MAP2K3/MAP2K6 phosphorylates MAPK14 group (MAPK14, MAPK13, MAPK11, MAPK12).
* MAPK14 group activates CEBPB.
* MAPK14 group acts indirectly on RPS6KA5/RPS6KA4.
* RPS6KA5/RPS6KA4 activates CREB1 group (CREB1, CREB3L2, CREB3L3, CREB3L1, CREB3, CREB3L4, ATF2, ATF4, CREB5, ATF6B, 122444829 [ATF4]).
* MAP2K4/MAP2K7/122428005 [MAP2K4] phosphorylates MAPK9/MAPK10/MAPK8.
* MAPK9/MAPK10/MAPK8 acts indirectly on JUN/FOS.
* MAPK9/MAPK10/MAPK8 activates ITCH by phosphorylation.
* ITCH inhibits CFLAR.
* CFLAR inhibits CASP8.
* CASP8 activates CASP7 and CASP3.
* IKBKB phosphorylates NFKBIA.
* NFKBIA dissociates from RELA/NFKB1.
* RELA/NFKB1 induces expression of CFLAR.
* MAP3K14 phosphorylates CHUK.
* MAP3K5 activates MAP2K4/MAP2K7/122428005 [MAP2K4].
* MAP3K8 activates MAP2K4/MAP2K7/122428005 [MAP2K4].
* MAP3K8 phosphorylates MAP2K1.
* MAP2K1 phosphorylates MAPK3/MAPK1/122447261 [ERK].
* MAPK3/MAPK1/122447261 [ERK] acts indirectly on RPS6KA5/RPS6KA4.
* RIPK1 binds RIPK3.
* RIPK3 phosphorylates MLKL.
* MLKL activates PGAM5/122441022 [PGAM5].
* RIPK1 activates FADD by phosphorylation.
* FADD activates CASP8.
* PGAM5/122441022 [PGAM5] activates DNM1L by dephosphorylation.
* TNF/LTA activates TNFRSF1B.
* TNFRSF1B activates TRAF2 and DAB2IP.
* TNFRSF1B indirectly activates IRF1.
* TRAF2 activates PIK3CD group (PIK3CD, PIK3CA, PIK3R2, PIK3R1, PIK3R3, 122445271 [PIK3CA_B_D]), MAP3K14 and BIRC2/BIRC3.
* MAP3K14 phosphorylates IKBKG/IKBKB/CHUK.
* IKBKG/IKBKB/CHUK phosphorylates NFKBIA.
* PIK3CD group acts indirectly on AKT2/AKT3/AKT1 (phosphorylation).
* BIRC2/BIRC3 activates RIPK1.
* RIPK1 activates MAP2K3.
* MAP2K3 phosphorylates MAPK14 group.
* DAB2IP acts indirectly on MAPK9/MAPK10/MAPK8.
* MAPK9/MAPK10/MAPK8 phosphorylates JUN.
* IRF1 induces expression of 122453394 [IFNB] group (122453394 [IFNB], 122453400 [IFNB], 122453398 [IFNB], 122453396 [IFNB], 122453397 [IFNB], 122453395 [IFNB]).

[Genes]
* TNF (122430072): tumor necrosis factor [K03156]
* TNFRSF1A (122423229): tumor necrosis factor receptor superfamily member 1A isoform X1 [K03158]
* BAG4 (122432482): BAG family molecular chaperone regulator 4 [K09558]
* TRADD (122421734): tumor necrosis factor receptor type 1-associated DEATH domain protein isoform X1 [K03171]
* TRAF2 (122442423): TNF receptor-associated factor 2 [K03173; EC 2.3.2.27]
* TRAF5 (122452144): TNF receptor-associated factor 5 [K09849]
* RIPK1 (122429455): receptor-interacting serine/threonine-protein kinase 1 [K02861; EC 2.7.11.1]
* BIRC2 (122449723): baculoviral IAP repeat-containing protein 2 isoform X1 [K16060]
* BIRC3 (122449787): baculoviral IAP repeat-containing protein 3 [K16060]
* MAP3K7 (122422588): mitogen-activated protein kinase kinase kinase 7 isoform X1 [K04427; EC 2.7.11.25]
* TAB1 (122423255): TGF-beta-activated kinase 1 and MAP3K7-binding protein 1 isoform X1 [K04403]
* TAB2 (122433842): TGF-beta-activated kinase 1 and MAP3K7-binding protein 2 isoform X1 [K04404]
* TAB3 (122434580): TGF-beta-activated kinase 1 and MAP3K7-binding protein 3 isoform X1 [K12793]
* MAP2K4 (122445001): dual specificity mitogen-activated protein kinase kinase 4 isoform X1 [K04430; EC 2.7.12.2]
* 122428005: dual specificity mitogen-activated protein kinase kinase 4-like [K04430; EC 2.7.12.2]
* MAP2K7 (122440347): dual specificity mitogen-activated protein kinase kinase 7 isoform X1 [K04431; EC 2.7.12.2]
* MAPK9 (122440572): mitogen-activated protein kinase 9 isoform X1 [K04440; EC 2.7.11.24]
* MAPK10 (122428339): mitogen-activated protein kinase 10 isoform X1 [K04440; EC 2.7.11.24]
* MAPK8 (122446321): mitogen-activated protein kinase 8 isoform X1 [K04440; EC 2.7.11.24]
* JUN (122436906): transcription factor AP-1 [K04448]
* FOS (122443873): proto-oncogene C-Fos [K04379]
* ITCH (122448821): E3 ubiquitin-protein ligase Itchy homolog isoform X1 [K05632; EC 2.3.2.26]
* CFLAR (122426204): CASP8 and FADD-like apoptosis regulator isoform X1 [K04724]
* MAP2K3 (122443696): dual specificity mitogen-activated protein kinase kinase 3 [K04432; EC 2.7.12.2]
* MAP2K6 (122429019): dual specificity mitogen-activated protein kinase kinase 6 isoform X1 [K04433; EC 2.7.12.2]
* MAPK14 (122429123): mitogen-activated protein kinase 14 isoform X1 [K04441; EC 2.7.11.24]
* MAPK13 (122429963): mitogen-activated protein kinase 13 [K04441; EC 2.7.11.24]
* MAPK11 (122423531): mitogen-activated protein kinase 11 [K04441; EC 2.7.11.24]
* MAPK12 (122423529): mitogen-activated protein kinase 12 [K04441; EC 2.7.11.24]
* CEBPB (122448595): CCAAT/enhancer-binding protein beta [K10048]
* MAP3K5 (122433913): mitogen-activated protein kinase kinase kinase 5 [K04426; EC 2.7.11.25]
* MAP3K14 (122440265): mitogen-activated protein kinase kinase kinase 14 [K04466; EC 2.7.11.25]
* IKBKG (122434540): NF-kappa-B essential modulator isoform X1 [K07210]
* IKBKB (122432633): inhibitor of nuclear factor kappa-B kinase subunit beta isoform X1 [K07209; EC 2.7.11.10]
* CHUK (122446045): inhibitor of nuclear factor kappa-B kinase subunit alpha isoform X1 [K04467; EC 2.7.11.10]
* NFKBIA (122455294): NF-kappa-B inhibitor alpha [K04734]
* RELA (122430633): transcription factor p65 isoform X1 [K04735]
* NFKB1 (122422050): nuclear factor NF-kappa-B p105 subunit isoform X1 [K02580]
* MAP3K8 (122448564): mitogen-activated protein kinase kinase kinase 8 isoform X1 [K04415; EC 2.7.11.25]
* MAP2K1 (122443062): dual specificity mitogen-activated protein kinase kinase 1 isoform X1 [K04368; EC 2.7.12.2]
* 122447261: mitogen-activated protein kinase 1-like [K04371; EC 2.7.11.24]
* MAPK3 (122433033): mitogen-activated protein kinase 3 [K04371; EC 2.7.11.24]
* MAPK1 (122455309): mitogen-activated protein kinase 1 [K04371; EC 2.7.11.24]
* RPS6KA5 (122443960): ribosomal protein S6 kinase alpha-5 isoform X1 [K04445; EC 2.7.11.1]
* RPS6KA4 (122430996): ribosomal protein S6 kinase alpha-4 isoform X1 [K16510; EC 2.7.11.1]
* CREB1 (122426833): cyclic AMP-responsive element-binding protein 1 isoform X1 [K05870]
* CREB3L2 (122438693): cyclic AMP-responsive element-binding protein 3-like protein 2 [K09048]
* CREB3L3 (122440234): cyclic AMP-responsive element-binding protein 3-like protein 3 isoform X1 [K09048]
* CREB3L1 (122449620): cyclic AMP-responsive element-binding protein 3-like protein 1 [K09048]
* CREB3 (122452823): cyclic AMP-responsive element-binding protein 3 isoform X1 [K09048]
* CREB3L4 (122433265): cyclic AMP-responsive element-binding protein 3-like protein 4 isoform X1 [K09048]
* ATF2 (122453548): cyclic AMP-dependent transcription factor ATF-2 isoform X1 [K04450]
* ATF4 (122423084): cyclic AMP-dependent transcription factor ATF-4 [K04374]
* 122444829: cyclic AMP-dependent transcription factor ATF-4 [K04374]
* CREB5 (122438446): cyclic AMP-responsive element-binding protein 5 isoform X1 [K09047]
* ATF6B (122429308): cyclic AMP-dependent transcription factor ATF-6 beta isoform X1 [K09049]
* RIPK3 (122443150): receptor-interacting serine/threonine-protein kinase 3 isoform X1 [K08847; EC 2.7.11.1]
* MLKL (122421006): mixed lineage kinase domain-like protein isoform X1 [K08849; EC 2.7.11.1]
* 122441022: serine/threonine-protein phosphatase PGAM5 [K15637; EC 3.1.3.16]
* PGAM5 (122453958): serine/threonine-protein phosphatase PGAM5, mitochondrial isoform X1 [K15637; EC 3.1.3.16]
* DNM1L (122423090): dynamin-1-like protein isoform X1 [K17065; EC 3.6.5.5]
* FADD (122431085): FAS-associated death domain protein [K02373]
* CASP8 (122426570): caspase-8 [K04398; EC 3.4.22.61]
* CASP7 (122446263): caspase-7 isoform X1 [K04397; EC 3.4.22.60]
* CASP3 (122432443): caspase-3 isoform X1 [K02187; EC 3.4.22.56]
* 122449214: C-C motif chemokine 2 [K14624]
* 122449542: C-C motif chemokine 5 [K12499]
* CCL20 (122426481): C-C motif chemokine 20 isoform X1 [K14625]
* 122428192: growth-regulated protein homolog beta-like [K05505]
* 122428375: growth-regulated protein homolog beta-like [K05505]
* 122428376: growth-regulated protein homolog beta [K05505]
* 122428458: C-X-C motif chemokine 6 [K05506]
* CXCL10 (122428400): C-X-C motif chemokine 10 [K12671]
* CX3CL1 (122421062): fractalkine isoform X1 [K05508]
* CSF1 (122436569): macrophage colony-stimulating factor 1 isoform X1 [K05453]
* CSF2 (122439279): granulocyte-macrophage colony-stimulating factor [K05427]
* FAS (122446181): tumor necrosis factor receptor superfamily member 6 isoform X1 [K04390]
* IL18R1 (122441442): interleukin-18 receptor 1 isoform X1 [K05173]
* JAG1 (122448031): protein jagged-1 [K06052]
* IL1B (122441784): interleukin-1 beta [K04519]
* IL6 (122438196): interleukin-6 [K05405]
* IL15 (122452190): interleukin-15 [K05433]
* LIF (122421045): leukemia inhibitory factor [K05419]
* LTA (122430073): lymphotoxin-alpha [K05468]
* BCL3 (122421024): B-cell lymphoma 3 protein [K09258]
* SOCS3 (122437683): suppressor of cytokine signaling 3 [K04696]
* TNFAIP3 (122434091): tumor necrosis factor alpha-induced protein 3 [K11859; EC 3.4.19.12]
* TRAF1 (122431882): TNF receptor-associated factor 1 isoform X1 [K03172]
* JUNB (122440501): transcription factor jun-B [K09028]
* 122450308: stromelysin-1-like [K01394; EC 3.4.24.17]
* MMP9 (122448603): matrix metalloproteinase-9 [K01403; EC 3.4.24.35]
* MMP14 (122443218): matrix metalloproteinase-14 [K07763; EC 3.4.24.80]
* EDN1 (122429914): endothelin-1 [K16366]
* VEGFC (122432225): vascular endothelial growth factor C [K05449]
* VEGFD (122434746): vascular endothelial growth factor D [K05449]
* NOD2 (122420892): nucleotide-binding oligomerization domain-containing protein 2 isoform X1 [K10165]
* ICAM1 (122440432): intercellular adhesion molecule 1 [K06490]
* SELE (122452289): E-selectin [K06494]
* 122436633: vascular cell adhesion protein 1-like isoform X1 [K06527]
* 122436632: vascular cell adhesion protein 1-like [K06527]
* PTGS2 (122452326): prostaglandin G/H synthase 2 [K11987; EC 1.14.99.1]
* TNFRSF1B (122452071): tumor necrosis factor receptor superfamily member 1B [K05141]
* TRAF3 (122454978): TNF receptor-associated factor 3 isoform X1 [K03174]
* PIK3CD (122451688): phosphatidylinositol 4,5-bisphosphate 3-kinase catalytic subunit delta isoform isoform X1 [K00922; EC 2.7.1.153]
* 122445271: phosphatidylinositol 4 [K00922; EC 2.7.1.153]
* PIK3CA (122444906): phosphatidylinositol 4,5-bisphosphate 3-kinase catalytic subunit alpha isoform [K00922; EC 2.7.1.153]
* PIK3R2 (122440740): LOW QUALITY PROTEIN: phosphatidylinositol 3-kinase regulatory subunit beta [K02649]
* PIK3R1 (122454626): phosphatidylinositol 3-kinase regulatory subunit alpha isoform X1 [K02649]
* PIK3R3 (122437038): phosphatidylinositol 3-kinase regulatory subunit gamma isoform X1 [K02649]
* AKT2 (122420500): RAC-beta serine/threonine-protein kinase [K04456; EC 2.7.11.1]
* AKT3 (122452448): RAC-gamma serine/threonine-protein kinase isoform X1 [K04456; EC 2.7.11.1]
* AKT1 (122455107): RAC-alpha serine/threonine-protein kinase [K04456; EC 2.7.11.1]
* DAB2IP (122442108): disabled homolog 2-interacting protein isoform X1 [K19901]
* IRF1 (122440154): interferon regulatory factor 1 isoform X1 [K09444]
* 122453394: interferon beta-2-like [K05415]
* 122453400: interferon beta-2-like [K05415]
* 122453398: interferon beta-2 [K05415]
* 122453396: interferon beta-2-like [K05415]
* 122453397: interferon beta-2-like [K05415]
* 122453395: interferon beta-2-like [K05415]
